Organism: Chryseobacterium formosense. Proteins placed by automatic annotation (unreviewed entries).

Sub-pathway: L-histidine from 5-phospho-alpha-D-ribose 1-diphosphate
Step 1 of 9: ATP phosphoribosyltransferase (EC 2.4.2.17). Genes: hisG (IX39_11295, A0A085Z9Q2)
  1-(5-phospho-beta-D-ribosyl)-ATP + diphosphate = 5-phospho-alpha-D-ribose 1-diphosphate + ATP [RHEA:18473]
Step 3 of 9: phosphoribosyl-AMP cyclohydrolase (EC 3.5.4.19); phosphoribosyl-ATP diphosphatase (EC 3.6.1.31). Genes: hisI (IX39_11260, A0A085Z9P5)
  1-(5-phospho-beta-D-ribosyl)-5'-AMP + H2O = 1-(5-phospho-beta-D-ribosyl)-5-[(5-phospho-beta-D-ribosylamino)methylideneamino]imidazole-4-carboxamide [RHEA:20049]
  1-(5-phospho-beta-D-ribosyl)-ATP + H2O = 1-(5-phospho-beta-D-ribosyl)-5'-AMP + diphosphate + H(+) [RHEA:22828]
Step 4 of 9: 1-(5-phosphoribosyl)-5-[(5-phosphoribosylamino)methylideneamino]imidazole-4-carboxamide isomerase (EC 5.3.1.16). Genes: hisA (IX39_11270, A0A085Z9P7)
  1-(5-phospho-beta-D-ribosyl)-5-[(5-phospho-beta-D-ribosylamino)methylideneamino]imidazole-4-carboxamide = 5-[(5-phospho-1-deoxy-D-ribulos-1-ylimino)methylamino]-1-(5-phospho-beta-D-ribosyl)imidazole-4-carboxamide [RHEA:15469]
Step 5 of 9: imidazole glycerol-phosphate synthase (EC 4.3.2.10). Genes: hisF (IX39_11265, A0A085Z9P6)
  5-[(5-phospho-1-deoxy-D-ribulos-1-ylimino)methylamino]-1-(5-phospho-beta-D-ribosyl)imidazole-4-carboxamide + L-glutamine = D-erythro-1-(imidazol-4-yl)glycerol 3-phosphate + 5-amino-1-(5-phospho-beta-D-ribosyl)imidazole-4-carboxamide + L-glutamate + H(+) [RHEA:24793]
Step 5 of 9: imidazole glycerol-phosphate synthase (EC 4.3.2.10); glutaminase (EC 3.5.1.2). Genes: hisH (IX39_11275, A0A085Z9P8)
  5-[(5-phospho-1-deoxy-D-ribulos-1-ylimino)methylamino]-1-(5-phospho-beta-D-ribosyl)imidazole-4-carboxamide + L-glutamine = D-erythro-1-(imidazol-4-yl)glycerol 3-phosphate + 5-amino-1-(5-phospho-beta-D-ribosyl)imidazole-4-carboxamide + L-glutamate + H(+) [RHEA:24793]
  L-glutamine + H2O = L-glutamate + NH4(+) [RHEA:15889]
Step 6 of 9: imidazoleglycerol-phosphate dehydratase (EC 4.2.1.19); histidinol-phosphatase (EC 3.1.3.15). Genes: hisB (IX39_11280, A0A085Z9P9)
  D-erythro-1-(imidazol-4-yl)glycerol 3-phosphate = 3-(imidazol-4-yl)-2-oxopropyl phosphate + H2O [RHEA:11040]
  L-histidinol phosphate + H2O = L-histidinol + phosphate [RHEA:14465]
Step 7 of 9: histidinol-phosphate transaminase (EC 2.6.1.9). Genes: hisC (IX39_11285, A0A085Z9Q0)
  L-histidinol phosphate + 2-oxoglutarate = 3-(imidazol-4-yl)-2-oxopropyl phosphate + L-glutamate [RHEA:23744]
Step 9 of 9: histidinol dehydrogenase (EC 1.1.1.23). Genes: hisD (IX39_11290, A0A085Z9Q1)
  L-histidinol + 2 NAD(+) + H2O = L-histidine + 2 NADH + 3 H(+) [RHEA:20641]

Pathway: L-histidine biosynthesis (amino-acid biosynthesis) in Chryseobacterium formosense.
